One subsystem of Aeromonas_bestiarum_S23_bc23__testmultiplegenomes_RAST_fbamodel_SEED_model (TheMEMOLab/SalmonMicrobialGenomeAtlas_SMGA), a genome-scale metabolic model of Aeromonas bestiarum: 21 reactions and 20 genes.
The model file names no subsystems; reactions are grouped by the subsystem or pathway that their identifiers have in BiGG, VMH, KEGG or MetaCyc, so a group may be only a fragment of its pathway.

1. acetyl CoA L serine O acetyltransferase, EC 2.3.1.30
   Acetyl-CoA + L-Serine => CoA + O-Acetyl-L-serine  (cytosol_0)
   Genes: Aeromonas_bestiarum_S23_bc23__testmultiplegenomes.RAST.CDS.3564

2. O3 acetyl L serine hydrogen sulfide 2 amino 2 carboxyethyltransferase, EC 2.5.1.47, 2.5.1.65
   H2S + O-Acetyl-L-serine => Acetate + L-Cysteine  (cytosol_0)
   Genes: Aeromonas_bestiarum_S23_bc23__testmultiplegenomes.RAST.CDS.2096 or Aeromonas_bestiarum_S23_bc23__testmultiplegenomes.RAST.CDS.492

3. O-Acetyl-L-homoserine succinate-lyase (adding cysteine), EC 2.5.1.48
   L-Cysteine + O-Acetyl-L-homoserine <=> Acetate + H+ + Cystathionine  (cytosol_0)
   Genes: Aeromonas_bestiarum_S23_bc23__testmultiplegenomes.RAST.CDS.3157

4. O3-Acetyl-L-serine acetate-lyase (adding hydrogen sulfide), EC 2.5.1.47, 2.5.1.48
   H2S2O3 + O-Acetyl-L-serine <=> Acetate + H+ + S-sulfocysteine  (cytosol_0)
   Genes: Aeromonas_bestiarum_S23_bc23__testmultiplegenomes.RAST.CDS.2096

5. RXN-721
   L-Cysteine + O-Acetyl-L-homoserine <=> Acetate + H+ + (2R)-2-azaniumyl-4-{[(2R)-2-azaniumyl-2-carboxylatoethyl]sulfanyl}butanoate  (cytosol_0)
   Genes: Aeromonas_bestiarum_S23_bc23__testmultiplegenomes.RAST.CDS.3157

6. O Succinyl L homoserine succinate lyase adding cysteine, EC 2.5.1.48, 4.2.99.9
   L-Cysteine + O-Succinyl-L-homoserine <=> Succinate + H+ + (2R)-2-azaniumyl-4-{[(2R)-2-azaniumyl-2-carboxylatoethyl]sulfanyl}butanoate  (cytosol_0)
   Genes: Aeromonas_bestiarum_S23_bc23__testmultiplegenomes.RAST.CDS.3157 or Aeromonas_bestiarum_S23_bc23__testmultiplegenomes.RAST.CDS.3249

7. L-Cysteine:2-oxoglutarate aminotransferase, EC 2.6.1.1, 2.6.1.3
   2-Oxoglutarate + L-Cysteine <=> L-Glutamate + Mercaptopyruvate  (cytosol_0)
   Genes: Aeromonas_bestiarum_S23_bc23__testmultiplegenomes.RAST.CDS.3148 or Aeromonas_bestiarum_S23_bc23__testmultiplegenomes.RAST.CDS.4433 or Aeromonas_bestiarum_S23_bc23__testmultiplegenomes.RAST.CDS.750

8. S-Adenosyl-L-homocysteine homocysteinylribohydrolase, EC 3.2.2.9
   H2O + S-Adenosyl-homocysteine <=> Adenine + S-Ribosylhomocysteine  (cytosol_0)
   Genes: Aeromonas_bestiarum_S23_bc23__testmultiplegenomes.RAST.CDS.1861

9. Methylthioadenosine methylthioribohydrolase, EC 3.2.2.16, 3.2.2.9
   H2O + 5-Methylthioadenosine <=> Adenine + 5-Methylthio-D-ribose  (cytosol_0)
   Genes: Aeromonas_bestiarum_S23_bc23__testmultiplegenomes.RAST.CDS.1861 and Aeromonas_bestiarum_S23_bc23__testmultiplegenomes.RAST.CDS.1861

10. O acetyl L homoserine hydrogen sulfide S 3 amino 3 carboxypropyltransferase, EC 2.5.1.49, 4.2.99.10
   H2S + O-Acetyl-L-homoserine => Acetate + Homocysteine  (cytosol_0)
   Genes: Aeromonas_bestiarum_S23_bc23__testmultiplegenomes.RAST.CDS.3249

11. 5 Methyltetrahydropteroyltri L glutamate L homocysteine S methyltransferase, EC 2.1.1.14
   Homocysteine + 5-Methyltetrahydropteroyltri-L-glutamate <=> L-Methionine + Tetrahydropteroyltri-L-glutamate  (cytosol_0)
   Genes: Aeromonas_bestiarum_S23_bc23__testmultiplegenomes.RAST.CDS.1188

12. ATP L methionine S adenosyltransferase, EC 2.5.1.6
   H2O + ATP + L-Methionine => Phosphate + PPi + S-Adenosyl-L-methionine + H+  (cytosol_0)
   Genes: Aeromonas_bestiarum_S23_bc23__testmultiplegenomes.RAST.CDS.402

13. L-methionine:oxidized-thioredoxin S-oxidoreductase, EC 1.8.4.13, 1.8.4.14
   H2O + L-Methionine + trdox <=> L-Methionine S-oxide + trdrd  (cytosol_0)
   Genes: (Aeromonas_bestiarum_S23_bc23__testmultiplegenomes.RAST.CDS.2051 or Aeromonas_bestiarum_S23_bc23__testmultiplegenomes.RAST.CDS.1029) or Aeromonas_bestiarum_S23_bc23__testmultiplegenomes.RAST.CDS.1372

14. O acetyl L homoserine acetate lyase L homocysteine forming
   H2S2O3 + O-Acetyl-L-homoserine + trdrd => Acetate + H+ + Sulfite + Homocysteine + trdox  (cytosol_0)
   Genes: Aeromonas_bestiarum_S23_bc23__testmultiplegenomes.RAST.CDS.3249

15. 5-Methyltetrahydrofolate:L-homocysteine S-methyltransferase, EC 2.1.1.13
   Homocysteine + 5-Methyltetrahydrofolate <=> L-Methionine + Tetrahydrofolate  (cytosol_0)
   Genes: Aeromonas_bestiarum_S23_bc23__testmultiplegenomes.RAST.CDS.3328

16. L methionine methanethiol lyase deaminating2 oxobutanoate forming, EC 4.4.1.11
   H2O + L-Methionine <=> NH3 + 2-Oxobutyrate + MTTL  (cytosol_0)
   Genes: Aeromonas_bestiarum_S23_bc23__testmultiplegenomes.RAST.CDS.1179

17. S-Adenosyl-L-homocysteine hydrolase, EC 3.3.1.1
   H2O + S-Adenosyl-homocysteine <=> Homocysteine + Adenosine  (cytosol_0)
   Genes: Aeromonas_bestiarum_S23_bc23__testmultiplegenomes.RAST.CDS.1987

18. S-Adenosylmethioninamine:putrescine 3-aminopropyltransferase, EC 2.5.1.16
   Putrescine + S-Adenosylmethioninamine => H+ + 5-Methylthioadenosine + Spermidine  (cytosol_0)
   Genes: Aeromonas_bestiarum_S23_bc23__testmultiplegenomes.RAST.CDS.871 or Aeromonas_bestiarum_S23_bc23__testmultiplegenomes.RAST.CDS.3481

19. Succinyl-CoA:L-homoserine O-succinyltransferase, EC 2.3.1.46
   Succinyl-CoA + L-Homoserine => CoA + O-Succinyl-L-homoserine  (cytosol_0)
   Genes: Aeromonas_bestiarum_S23_bc23__testmultiplegenomes.RAST.CDS.3266

20. O4 succinyl L homoserine hydrogen sulfide S 3 amino 3 carboxypropyltransferase, EC 2.5.1.-, 2.5.1.48
   H2S + O-Succinyl-L-homoserine => Succinate + Homocysteine  (cytosol_0)
   Genes: Aeromonas_bestiarum_S23_bc23__testmultiplegenomes.RAST.CDS.3157 or Aeromonas_bestiarum_S23_bc23__testmultiplegenomes.RAST.CDS.3249

21. O Succinyl L homoserine succinate lyase deaminating 2 oxobutanoate forming, EC 2.5.1.48, 4.3.1.-
   H2O + O-Succinyl-L-homoserine => NH3 + Succinate + H+ + 2-Oxobutyrate  (cytosol_0)
   Genes: Aeromonas_bestiarum_S23_bc23__testmultiplegenomes.RAST.CDS.3157

Genes: Aeromonas_bestiarum_S23_bc23__testmultiplegenomes.RAST.CDS.3564, Aeromonas_bestiarum_S23_bc23__testmultiplegenomes.RAST.CDS.1861, Aeromonas_bestiarum_S23_bc23__testmultiplegenomes.RAST.CDS.2096, Aeromonas_bestiarum_S23_bc23__testmultiplegenomes.RAST.CDS.492, Aeromonas_bestiarum_S23_bc23__testmultiplegenomes.RAST.CDS.3157, Aeromonas_bestiarum_S23_bc23__testmultiplegenomes.RAST.CDS.3249, Aeromonas_bestiarum_S23_bc23__testmultiplegenomes.RAST.CDS.1188, Aeromonas_bestiarum_S23_bc23__testmultiplegenomes.RAST.CDS.402, Aeromonas_bestiarum_S23_bc23__testmultiplegenomes.RAST.CDS.3148, Aeromonas_bestiarum_S23_bc23__testmultiplegenomes.RAST.CDS.4433, Aeromonas_bestiarum_S23_bc23__testmultiplegenomes.RAST.CDS.750, Aeromonas_bestiarum_S23_bc23__testmultiplegenomes.RAST.CDS.2051, Aeromonas_bestiarum_S23_bc23__testmultiplegenomes.RAST.CDS.1029, Aeromonas_bestiarum_S23_bc23__testmultiplegenomes.RAST.CDS.1372, Aeromonas_bestiarum_S23_bc23__testmultiplegenomes.RAST.CDS.1179, Aeromonas_bestiarum_S23_bc23__testmultiplegenomes.RAST.CDS.3328, Aeromonas_bestiarum_S23_bc23__testmultiplegenomes.RAST.CDS.871, Aeromonas_bestiarum_S23_bc23__testmultiplegenomes.RAST.CDS.3481, Aeromonas_bestiarum_S23_bc23__testmultiplegenomes.RAST.CDS.1987, Aeromonas_bestiarum_S23_bc23__testmultiplegenomes.RAST.CDS.3266

Subsystem: Cysteine and methionine metabolism